Organism: Rosa chinensis
Source: RchinensisCyc enzyme list, placed on PMN pathways by enzyme name (computationally predicted pathway/genome database)

Steps:
1. (2E,6E)-farnesyl diphosphate + H2O => (3S,6E)-nerolidol + diphosphate (EC 4.2.3.48)
   enzyme: (3S)-nerolidol synthase, encoded by RcHm_v2.0_Chr5g0004711, RcHm_v2.0_Chr5g0004731, RcHm_v2.0_Chr5g0004761, RcHm_v2.0_Chr5g0004801, RcHm_v2.0_Chr5g0037521
2. H+ + (3S,6E)-nerolidol + NADPH + dioxygen => (3E)-4,8-dimethylnona-1,3,7-triene + but-1-en-3-one + NADP+ + 2 H2O (EC 1.14.13)
   no enzyme is linked to this step in the database
3. (2E,6E)-farnesyl diphosphate + H2O => (3R,6E)-nerolidol + diphosphate (EC 4.2.3.49)
   no enzyme is linked to this step in the database
4. H+ + (3R,6E)-nerolidol + NADPH + dioxygen => (3E)-4,8-dimethylnona-1,3,7-triene + but-1-en-3-one + NADP+ + 2 H2O (EC 1.14.13)
   no enzyme is linked to this step in the database

Genes (5): RcHm_v2.0_Chr5g0004711, RcHm_v2.0_Chr5g0004731, RcHm_v2.0_Chr5g0004761, RcHm_v2.0_Chr5g0004801, RcHm_v2.0_Chr5g0037521

This is the pathway (3E)-4,8-dimethylnona-1,3,7-triene biosynthesis I

Identifier: PWY-5434
Synonyms: nerolidol biosynthesis; 4,8-dimethyl-1,3(E),7-nonatriene biosynthesis; DMNT biosynthesis
Pathway class: (3E)-4,8-dimethylnona-1,3,7-triene biosynthesis
Linked pathways: (2E,6E)-farnesyl diphosphate -> trans, trans-farnesyl diphosphate biosynthesis
Evidence in the reference record: experimental
References: PMID 12481088, 10805454, 16580034, 10482672, 11607499, 15796607

Summary (from the reference record of this pathway):
General Background The two acyclic homoterpenes (3E)-4,8-dimethylnona-1,3,7-triene (DMNT) and 4,8,12-trimethyl-1,3,7,11-tridecatetraene (TMTT) are widespread constituents of flower fragrances. These homoterpenes are released from the foliage of many plant species following herbivore damage. These compounds are part of the arsenal used in plant tritrophic 'indirect defense', which uses the volatile compounds to attract predators of the herbivores and help them locate their prey so that they do less damage to the host plants [PMID 10517823, 16723271]. It has been suggested that DMNT might be stored as a β-glucoside of its sesquiterpenoid precursor (3S,6E)-nerolidol and is cleaved by a β-glucosidase contained in the regurgitant of the feeding insect. DMNT would then be generated by an oxidative degradation as exemplified in this pathway. Synthesis of sesquiterpenes occurs in the cytosol, however, several studies have shown that the isoprene units of DMNT originate both from the cytosolic mevalonate pathway I and the plastidic methylerythritol phosphate pathway [PMID 15796607, 16580034]. About This Pathway The FPP isoprenoid precursor to this pathway is first acted on by a terpene synthase to form nerolidol. Two different enantiomers may be formed. Different plant species have been observed to contain one or both of these enantiomers (see refs in ) and plant enzymes that produce both the R-enantiomer [PMID 12481088] and the S-enantiomer [PMID 10805454, 10482672] have been experimentally identified. The next step in the pathway is an oxidative degradation. This was long hypothesized to occur through the activity of a cytochrome p450 monooxygenase, but experimental proof was lacking until an Arabidopsis p450 enzyme, CYP82G1, was discovered that can catalyze the formation of DMNT from (3S,6E)-nerolidol when expressed in yeast [PMID 21088219]. CYP82G1 is unlikely to perform this function in planta because Arabidopsis thaliana col does not appear to have a nerolidol synthase. However, several potential orthologs of this enzyme in DMNT-producing species may be good candidates to test for DMNT synthase activty. For example, poplar produces DMNT [PMID 14756770] and has a member of the CYP82 family of enzymes, CYP82L2 with 53% amino acid identity to CYP82G1[PMID 21088219]. Although CYP82G1 acted on the (3S,6E)-nerolidol and a number of other plant species, such as Phaseolus lunatus (lima bean), exclusively act on the S-enantiomer, a broad survey of plants revealed that there are examples of species where both enantiomers can be used. And a direct test revealed that the R-enantiomer can be taken up and used by maize to produce DMNT [PMID 12481088]. Although there is now firm evidence that a cytochrome p450 enzyme can catalyze the formation of DMNT the exact mechanism of enzyme action is still being investigated. For instance, it is possible that CYP82G1 may promote the direct transformation of (3S,6E)-nerolidol to DMNT with the concomittant release of but-1-en-3-one as depicted in this pathway diagram. However, this reaction is labeled a "hypothetical" because this has not been experimentally verified. Interestingly, the formation of but-1-en-3-one has not been detected in reactions using an analogous compound TMTT when CYP82G1 is expressed in yeast (see TMTT biosynthesis)[PMID 21088219]. The authors state that but-1-en-3-one may not be detected because of its high chemical reactivity. However, it is also possible that a two-step conversion may occur that includes the formation of intermediate C-13 compound (E)-geranylacetone. This compound has been detected to exist in numerous plant species such as apple and Eucalyptus falcata [PMID 20860027, 20658674]. Several researchers have examined this (3S,6E)-nerolidol to DMNT chemical conversion in different plants ( and see refs in [PMID 21088219]), but further work will be required to clarify the exact manner in which the final step of this pathway is executed.
